# Nucleotide metabolism > pyrimidines > catabolism > dihydropyrimidine dehydrogenase (PYD1)

Organism: Helianthus annuus
Source: MapMan bin assignment (PLAZA 5.0)

Genes assigned to this bin (2):
- HanXRQChr15g0492101
- HanXRQChr16g0511571

Identifier: 6.2.4.3
Parent bin: Nucleotide metabolism > pyrimidines > catabolism
